Pathway: Folate biosynthesis - Pseudomonas stagnisoli
KEGG pathway pstp00790
Organism: Pseudomonas stagnisoli (Prokaryotes > Bacteria > other Gammaproteobacteria > Pseudomonas)
Genes are placed on KEGG's reference pathway by orthology. The organism may not use every step.
Only part of this genome's gene assignments is listed here.
Class: Metabolism > Metabolism of cofactors and vitamins

[Reactions]
  6-(Hydroxymethyl)-7,8-dihydropterin => 6-Hydroxymethyl-7,8-dihydropterin diphosphate. ATP + 6-(Hydroxymethyl)-7,8-dihydropterin <=> AMP + 6-Hydroxymethyl-7,8-dihydropterin diphosphate (R03503, EC 2.7.6.3). Catalysed by 2-amino-4-hydroxy-6-hydroxymethyldihydropteridine diphosphokinase: folK (ACOAPY_05105).
  6-(Hydroxymethyl)-7,8-dihydropterin => Dihydropteroate. 6-(Hydroxymethyl)-7,8-dihydropterin + 4-Aminobenzoate <=> Dihydropteroate + H2O (R03066, EC 2.5.1.15). Catalysed by dihydropteroate synthase: folP (ACOAPY_04970).
  6-Hydroxymethyl-7,8-dihydropterin diphosphate => Dihydropteroate. 6-Hydroxymethyl-7,8-dihydropterin diphosphate + 4-Aminobenzoate <=> Diphosphate + Dihydropteroate (R03067, EC 2.5.1.15). Catalysed by dihydropteroate synthase: folP.
  GTP => 2,5-Diamino-6-(5-phospho-D-ribosylamino)pyrimidin-4(3H)-one. GTP + 4 H2O <=> Formate + 2,5-Diamino-6-(5-phospho-D-ribosylamino)pyrimidin-4(3H)-one + 2 Orthophosphate (R00425, EC 3.5.4.25). Catalysed by GTP cyclohydrolase II: ribA (ACOAPY_03735); 3,4-dihydroxy 2-butanone 4-phosphate synthase / GTP cyclohydrolase II: ribBA (ACOAPY_03700).
  7,8-Dihydroneopterin 3'-triphosphate => 6-Carboxy-5,6,7,8-tetrahydropterin. 7,8-Dihydroneopterin 3'-triphosphate + H2O <=> 6-Carboxy-5,6,7,8-tetrahydropterin + Acetaldehyde + Triphosphate (R09959, EC 4.1.2.50). Catalysed by 6-pyruvoyltetrahydropterin/6-carboxytetrahydropterin synthase: queD (ACOAPY_12845).
  7-Carboxy-7-carbaguanine => 7-Cyano-7-carbaguanine. 2 ATP + Ammonia + 7-Carboxy-7-carbaguanine <=> 2 AMP + 2 Diphosphate + 7-Cyano-7-carbaguanine (R09978, EC 6.3.4.20). Catalysed by 7-cyano-7-deazaguanine synthase: queC (ACOAPY_06950).
  7-Cyano-7-carbaguanine => 7-Aminomethyl-7-carbaguanine. 7-Aminomethyl-7-carbaguanine + 2 NADP+ <=> 7-Cyano-7-carbaguanine + 2 NADPH + 2 H+ (R07605, EC 1.7.1.13). Catalysed by 7-cyano-7-deazaguanine reductase: queF (ACOAPY_09325).
  7,8-Dihydroneopterin 3'-triphosphate => 6-Pyruvoyltetrahydropterin. 7,8-Dihydroneopterin 3'-triphosphate <=> 6-Pyruvoyltetrahydropterin + Triphosphate (R04286, EC 4.2.3.12). Catalysed by 6-pyruvoyltetrahydropterin/6-carboxytetrahydropterin synthase: queD.
  (8S)-3',8-Cyclo-7,8-dihydroguanosine 5'-triphosphate => Precursor Z. (8S)-3',8-Cyclo-7,8-dihydroguanosine 5'-triphosphate + H2O <=> Precursor Z + Diphosphate (R11372, EC 4.6.1.17). Catalysed by cyclic pyranopterin monophosphate synthase: moaC (ACOAPY_16375).
  Precursor Z => Molybdopterin. Precursor Z + 2 Thiocarboxy-[sulfur-carrier protein] <=> Molybdopterin + 2 Sulfur-carrier protein (R09395, EC 2.8.1.12). Catalysed by molybdopterin synthase catalytic subunit: moaE (ACOAPY_16365).
  Molybdopterin => Adenylated molybdopterin. ATP + Molybdopterin <=> Diphosphate + Adenylated molybdopterin (R09726, EC 2.7.7.75). Catalysed by molybdopterin adenylyltransferase: moaB (ACOAPY_13815).
  7,8-Dihydroneopterin 3'-triphosphate <=> 7,8-Dihydromonapterin 3'-triphosphate (R11082, EC 5.1.99.7). Catalysed by D-erythro-7,8-dihydroneopterin triphosphate epimerase: folX (ACOAPY_06440).
  Chorismate => 4-Amino-4-deoxychorismate. Chorismate + L-Glutamine <=> 4-Amino-4-deoxychorismate + L-Glutamate (R01716, EC 2.6.1.85). Catalysed by para-aminobenzoate synthetase component I: pabB (ACOAPY_11430).

[Modules complete in this genome]
  PreQ1 biosynthesis, GTP => 7-Aminomethyl-7-deazaguanine (M00988)
